Urate degradation in Roseovarius spongiae

Class: Purine metabolism. Proteins placed by automatic annotation (unreviewed entries).

Other members. Genes: puuE (D6850_13205, A0A3A8ATW5)
